One subsystem of AGORA2 Bacteroides xylanisolvens ERR2221366, a genome-scale metabolic model of Bacteroides xylanisolvens ERR2221366, version 2.01: 30 reactions and 13 genes.

- D-Arabinose 5-phosphate + H2O + Phosphoenolpyruvate <=> 3-Deoxy-D-manno-octulosonate 8-phosphate + phosphate in the cytosol. 3-deoxy-D-manno-octulosonic-acid 8-phosphate synthease, reversible (EC 2.5.1.55), encoded by ERR2221366.contigs.RAST.CDS.4886.
- H2O + 3-Deoxy-D-manno-octulosonate 8-phosphate => 3-Deoxy-D-manno-2-octulosonate + phosphate in the cytosol. 3-deoxy-manno-octulosonate-8-phosphatase (EC 3.1.3.45), encoded by ERR2221366.contigs.RAST.CDS.1026.
- CTP + 3-Deoxy-D-manno-2-octulosonate => CMP-3-deoxy-D-manno-octulosonate + Diphosphate in the cytosol. 3-deoxy-manno-octulosonate cytidylyltransferase (EC 2.7.7.38), encoded by ERR2221366.contigs.RAST.CDS.2879.
- CMP-3-deoxy-D-manno-octulosonate + KDO-lipid IV(A) <=> CMP + H+ + KDO(2)-lipid IV(A) in the cytosol. 3-deoxy-D-manno-octulosonic acid transferase (EC 2.4.99.13), encoded by ERR2221366.contigs.RAST.CDS.2015.
- Dodecanoyl-ACP (n-C12:0ACP) + KDO(2)-lipid IV(A) => acyl carrier protein + KDO(2)-lipid IV(A) with laurate in the cytosol. Endotoxin Synthesis (lauroyl transferase) (EC 2.3.1.-), encoded by ERR2221366.contigs.RAST.CDS.3195.
- KDO(2)-lipid IV(A) with laurate + Myristoyl-ACP (n-C14:0ACP) => acyl carrier protein + KDO(2)-lipid (A) in the cytosol. Endotoxin Synthesis (myristoyl transferase) (EC 2.3.1.-), no gene assigned.
- ADP-L-glycero-D-manno-heptose + KDO(2)-lipid (A) => ADP + H+ + heptosyl-kdo2-lipidA in the cytosol. heptosyltransferase I (LPS core synthesis) (EC 2.4.1.-), no gene assigned.
- ADP-L-glycero-D-manno-heptose + heptosyl-kdo2-lipidA => ADP + H+ + heptosyl-heptosyl-kdo2-lipidA in the cytosol. heptosyltransferase II (LPS core synthesis) (EC 2.4.1.-), no gene assigned.
- ATP + heptosyl-heptosyl-kdo2-lipidA => ADP + H+ + phospho-heptosyl-heptosyl-kdo2-lipidA in the cytosol. LPS heptose kinase I (LPS core synthesis) (EC 2.7.1.166), no gene assigned.
- ADP-L-glycero-D-manno-heptose + phospho-heptosyl-heptosyl-kdo2-lipidA => ADP + H+ + heptosyl-phospho-heptosyl-heptosyl-kdo2-lipidA in the cytosol. heptosyltransferase III (LPS core synthesis) (EC 2.4.1.-), no gene assigned.
- ATP + heptosyl-phospho-heptosyl-heptosyl-kdo2-lipidA => ADP + H+ + phospho-heptosyl-phospho-heptosyl-heptosyl-kdo2-lipidA in the cytosol. LPS heptose kinase II (LPS core synthesis) (EC 2.7.1.167), no gene assigned.
- CMP-3-deoxy-D-manno-octulosonate + phospho-heptosyl-phospho-heptosyl-heptosyl-kdo2-lipidA => CMP + H+ + kdo-phospho-heptosyl-phospho-heptosyl-heptosyl-kdo2-lipidA in the cytosol. 3-deoxy-D-manno-octulosonic acid transferase III (LPS core biosynthesis) (EC 2.4.99.12), no gene assigned.
- dTDP-L-rhamnose + kdo-phospho-heptosyl-phospho-heptosyl-heptosyl-kdo2-lipidA => dTDP + H+ + inner core oligosaccharide lipid A (E coli) in the cytosol. rhamnosyltransferase I (LPS core biosynthesis) (EC 2.4.1.-), no gene assigned.
- inner core oligosaccharide lipid A (E coli) + UDPglucose => glucosyl-inner core oligosaccharide lipid A + H+ + UDP in the cytosol. glucosyltransferase I (LPS core synthesis) (EC 2.4.1.-), no gene assigned.
- glucosyl-inner core oligosaccharide lipid A + UDPglucose => galactosyl-glucosyl-inner core oligosaccharide lipid A + H+ + UDP in the cytosol. galactosyltransferase I (LPS core synthesis) (EC 2.4.1.-), no gene assigned.
- galactosyl-glucosyl-inner core oligosaccharide lipid A + UDPglucose => glucosyl-galactosyl-glucosyl-inner core oligosaccharide lipid A + H+ + UDP in the cytosol. glucosyltransferase II (LPS core synthesis) (EC 2.4.1.-), no gene assigned.
- glucosyl-galactosyl-glucosyl-inner core oligosaccharide lipid A + UDPglucose => glucosyl-glucosyl-galactosyl-glucosyl-inner core oligosaccharide lipid A + H+ + UDP in the cytosol. glucosyltransferase III (LPS core synthesis) (EC 2.4.1.-), no gene assigned.
- ADP-L-glycero-D-manno-heptose + glucosyl-glucosyl-galactosyl-glucosyl-inner core oligosaccharide lipid A => ADP + core oligosaccharide lipid A + H+ in the cytosol. heptosyltransferase IV (LPS core synthesis) (EC 2.4.1.56), no gene assigned.
- CMP-3-deoxy-D-manno-octulosonate + 2,3,23-Tetrakis(beta-hydroxymyristoyl)-D-glucosaminyl-1,6-beta-D-glucosamine 1,4-bisphosphate => CMP + H+ + KDO-lipid IV(A) in the cytosol. 3-deoxy-D-manno-octulosonic acid transferase (EC 2.4.99.12), encoded by ERR2221366.contigs.RAST.CDS.2015.
- Sedoheptulose 7-phosphate <=> D-Glycero-D-manno-heptose 7-phosphate in the cytosol. sedoheptulose 7-phosphate isomerase (reversible) (EC 5.3.1.-), no gene assigned.
- ATP + D-Glycero-D-manno-heptose 7-phosphate => ADP + D-Glycero-D-manno-heptose 1,7-bisphosphate + H+ in the cytosol. D-glycero-D-manno-heptose 7-phosphate kinase (EC 2.7.1.167, 2.7.7.70), no gene assigned.
- D-Glycero-D-manno-heptose 1,7-bisphosphate + H2O => D-Glycero-D-manno-heptose 1-phosphate + phosphate in the cytosol. D-glycero-D-manno-heptose 1,7-bisphosphate phosphatase (EC 3.1.3.82, 3.1.3.83), no gene assigned.
- ATP + D-Glycero-D-manno-heptose 1-phosphate + H+ => ADP-D-glycero-D-manno-heptose + Diphosphate in the cytosol. D-glycero-D-manno-hepose 1-phosphate adenyltransferase (EC 2.7.1.167, 2.7.7.70), no gene assigned.
- ADP-D-glycero-D-manno-heptose => ADP-L-glycero-D-manno-heptose in the cytosol. ADP-D-glycero-D-manno-heptose epimerase (EC 5.1.3.20), no gene assigned.
- dTDP-4-dehydro-6-deoxy-L-mannose(2-) + H+ + NADPH <=> dTDP-L-rhamnose + NADP+ in the cytosol. dTDP-4-dehydrorhamnose reductase, reversible (EC 1.1.1.133), encoded by ERR2221366.contigs.RAST.CDS.2830 or ERR2221366.contigs.RAST.CDS.2855 or ERR2221366.contigs.RAST.CDS.174.
- H2O + UDP-3-O-(3-hydroxytetradecanoyl)-N-acetylglucosamine => Acetate + UDP-3-O-(3-hydroxytetradecanoyl)-D-glucosamine in the cytosol. UDP-3-O-acetylglucosamine deacetylase (EC 3.5.1.108), no gene assigned.
- (R)-3-Hydroxytetradecanoyl-[acyl-carrier protein] + UDP-3-O-(3-hydroxytetradecanoyl)-D-glucosamine => acyl carrier protein + H+ + UDP-2,3-bis(3-hydroxytetradecanoyl)glucosamine in the cytosol. UDP-3-O-(3-hydroxymyristoyl)glucosamine acyltransferase (EC 2.3.1.191), encoded by ERR2221366.contigs.RAST.CDS.3635 or ERR2221366.contigs.RAST.CDS.553.
- 2,3-Bis(3-hydroxytetradecanoyl)-beta-D-glucosaminyl 1-phosphate + UDP-2,3-bis(3-hydroxytetradecanoyl)glucosamine => H+ + Lipid A Disaccharide + UDP in the cytosol. Lipid A disaccaride synthase (EC 2.4.1.182), encoded by ERR2221366.contigs.RAST.CDS.3776.
- ATP + Lipid A Disaccharide => ADP + H+ + 2,3,23-Tetrakis(beta-hydroxymyristoyl)-D-glucosaminyl-1,6-beta-D-glucosamine 1,4-bisphosphate in the cytosol. Tetraacyldisaccharide 4kinase (EC 2.7.1.130), encoded by ERR2221366.contigs.RAST.CDS.4777.
- H2O + UDP-2,3-bis(3-hydroxytetradecanoyl)glucosamine => 2 H+ + 2,3-Bis(3-hydroxytetradecanoyl)-beta-D-glucosaminyl 1-phosphate + UMP in the cytosol. UDP-sugar hydrolase (EC 3.6.1.45), encoded by ERR2221366.contigs.RAST.CDS.1174.

Genes: ERR2221366.contigs.RAST.CDS.2015, ERR2221366.contigs.RAST.CDS.3195, ERR2221366.contigs.RAST.CDS.2879, ERR2221366.contigs.RAST.CDS.1026, ERR2221366.contigs.RAST.CDS.4886, ERR2221366.contigs.RAST.CDS.3776, ERR2221366.contigs.RAST.CDS.2830, ERR2221366.contigs.RAST.CDS.2855, ERR2221366.contigs.RAST.CDS.174, ERR2221366.contigs.RAST.CDS.4777, ERR2221366.contigs.RAST.CDS.3635, ERR2221366.contigs.RAST.CDS.553, ERR2221366.contigs.RAST.CDS.1174

Subsystem: Lipopolysaccharide biosynthesis